Organism: Moellerella wisconsensis ATCC 35017. Proteins placed by automatic annotation (unreviewed entries).

Sub-pathway: 1,4-dihydroxy-2-naphthoate from chorismate
Step 2 of 7: 2-succinyl-5-enolpyruvyl-6-hydroxy-3-cyclohexene-1-carboxylic-acid synthase (EC 2.2.1.9). Genes: menD (M992_1634, A0A0N0Z7Z7)
  isochorismate + 2-oxoglutarate + H(+) = 5-enolpyruvoyl-6-hydroxy-2-succinyl-cyclohex-3-ene-1-carboxylate + CO2 [RHEA:25593]
Step 3 of 7: 2-succinyl-6-hydroxy-2,4-cyclohexadiene-1-carboxylate synthase (EC 4.2.99.20). Genes: menH (M992_1635, A0A0N0IAI8)
  5-enolpyruvoyl-6-hydroxy-2-succinyl-cyclohex-3-ene-1-carboxylate = (1R,6R)-6-hydroxy-2-succinyl-cyclohexa-2,4-diene-1-carboxylate + pyruvate [RHEA:25597]
Step 4 of 7: o-succinylbenzoate synthase (EC 4.2.1.113). Genes: menC (M992_1637, A0A0N0IAE1)
  (1R,6R)-6-hydroxy-2-succinyl-cyclohexa-2,4-diene-1-carboxylate = 2-succinylbenzoate + H2O [RHEA:10196]
Step 6 of 7: 1,4-dihydroxy-2-naphthoyl-CoA synthase (EC 4.1.3.36). Genes: menB (M992_1636, A0A0N0IAR6)
  2-succinylbenzoyl-CoA + H(+) = 1,4-dihydroxy-2-naphthoyl-CoA + H2O [RHEA:26562]

Pathway: 1,4-dihydroxy-2-naphthoate biosynthesis (quinol/quinone metabolism) in Moellerella wisconsensis ATCC 35017.
